Fatty acid oxidation in Streptococcus equi subsp zooepidemicus ATCC 35246
Subsystem of AGORA2 Streptococcus equi subsp zooepidemicus ATCC 35246, a genome-scale metabolic model of Streptococcus equi subsp zooepidemicus ATCC 35246, version 2.01. It holds 9 reactions and 6 genes.

1. acetyl-CoA C-acyltransferase (butanoyl-CoA) (r), EC 2.3.1.16
   Acetyl-CoA + Butanoyl-CoA <-> 3-Oxohexanoyl-CoA + CoA  (cytosol)
   Genes: (SESEC_RS07100 or SESEC_RS07575) or (SESEC_RS07575 or SESEC_RS07100)

2. acetyl-CoA C-acyltransferase (hexanoyl-CoA) (r), EC 2.3.1.16
   Acetyl-CoA + Hexanoyl-CoA (n-C6:0CoA) <-> 3-Oxooctanoyl-CoA + CoA  (cytosol)
   Genes: SESEC_RS07575 or SESEC_RS07100

3. acetyl-CoA C-acyltransferase (octanoyl-CoA) (r), EC 2.3.1.16
   Acetyl-CoA + Octanoyl-CoA (n-C8:0CoA) <-> 3-Oxodecanoyl-CoA + CoA  (cytosol)
   Genes: SESEC_RS07575 or SESEC_RS07100

4. acetyl-CoA C-acyltransferase (decanoyl-CoA) (r), EC 2.3.1.16
   Acetyl-CoA + Decanoyl-CoA (n-C10:0CoA) <-> 3-Oxododecanoyl-CoA + CoA  (cytosol)
   Genes: SESEC_RS07100 or SESEC_RS07575

5. acetyl-CoA C-acyltransferase (dodecanoyl-CoA) (r), EC 2.3.1.16
   Acetyl-CoA + Dodecanoyl-CoA (n-C12:0CoA) <-> 3-Oxotetradecanoyl-CoA + CoA  (cytosol)
   Genes: SESEC_RS07100 or SESEC_RS07575

6. acetyl-CoA C-acyltransferase (tetradecanoyl-CoA) (r), EC 2.3.1.16
   Acetyl-CoA + Tetradecanoyl-CoA (n-C14:0CoA) <-> 3-oxopalmitoyl-CoA(4-) + CoA  (cytosol)
   Genes: SESEC_RS07575 or SESEC_RS07100

7. Acetyl Coenzyme A Carboxylase, EC 6.4.1.2
   Acetyl-CoA + ATP + Bicarbonate -> ADP + H+ + Malonyl-CoA + phosphate  (cytosol)
   Genes: SESEC_RS05155

8. Malonyl Coenzyme A-Acp Transacylase, EC 2.3.1.85
   acyl carrier protein + Malonyl-CoA <-> CoA + Malonyl-[acyl-carrier protein]  (cytosol)
   Genes: SESEC_RS02030

9. Acetyl Coenzyme A Acp Transacylase, EC 2.3.1.38
   acyl carrier protein + Acetyl-CoA <-> Acetyl-ACP + CoA  (cytosol)
   Genes: SESEC_RS02015 and SESEC_RS02040

Genes: SESEC_RS07100, SESEC_RS07575, SESEC_RS05155, SESEC_RS02015, SESEC_RS02040, SESEC_RS02030